MapMan bin: RNA biosynthesis > RNA polymerase II-dependent transcription > transcription co-activation > MEDIATOR complex > head module > component MED30
Species: Oryza sativa ssp. indica
Database: MapMan bin assignment (PLAZA 5.0)
Identifier: 15.3.4.4.1.10
Parent bin: RNA biosynthesis > RNA polymerase II-dependent transcription > transcription co-activation > MEDIATOR complex > head module

Genes assigned to this bin (1):
- OsR498G0408428400.01
